External stimuli response > temperature > cold response > ICE-CBF cold acclimation transcriptional cascade > transcription factor (CBF/DREB1)
Eucalyptus grandis, MapMan bin assignment (PLAZA 5.0)

Identifier: 26.4.3.4.2
Parent bin: External stimuli response > temperature > cold response > ICE-CBF cold acclimation transcriptional cascade

Genes assigned to this bin (11):
LOC104449110 LOC104449170 LOC104449143 LOC104449135 LOC104449175 LOC104449126 LOC104449118 LOC104449181 LOC104449152 LOC104449076 LOC104449198
